Organism: Exophiala oligosperma. Proteins placed by automatic annotation (unreviewed entries).

Member: 2-(3-amino-3-carboxypropyl)histidine synthase (EC 2.5.1.108). Genes: PV06_08079 (A0A0D2D8P1)
  L-histidyl-[translation elongation factor 2] + S-adenosyl-L-methionine = 2-[(3S)-amino-3-carboxypropyl]-L-histidyl-[translation elongation factor 2] + S-methyl-5'-thioadenosine + H(+) [RHEA:36783]
Member: diphthine methyl ester synthase (EC 2.1.1.314). Genes: PV06_10235 (A0A0D2AB70)
  2-[(3S)-amino-3-carboxypropyl]-L-histidyl-[translation elongation factor 2] + 4 S-adenosyl-L-methionine = diphthine methyl ester-[translation elongation factor 2] + 4 S-adenosyl-L-homocysteine + 3 H(+) [RHEA:42652]
Member. Genes: PV06_05509 (A0A0D2DFT0)
  2 [3Fe-4S](0)-[protein] + 2 Fe(2+)-[Dph3] + NADH = 2 [4Fe-4S](1+)-[protein] + 2 [Dph3] + NAD(+) + H(+) [RHEA:71239]
  [3Fe-4S](1+)-[protein] + Fe(2+)-[Dph3] = [3Fe-4S](0)-[protein] + Fe(3+)-[Dph3] [RHEA:71235]
Other members. Genes: PV06_05602 (A0A0D2BX27), PV06_10802 (A0A0D2DN43)

Pathway: peptidyl-diphthamide biosynthesis (protein modification) in Exophiala oligosperma.
